Glutathione metabolism in Coturnix japonica

Class: Sulfur metabolism. Proteins placed by automatic annotation (unreviewed entries).

Member: glutathione gamma-glutamate hydrolase (EC 3.4.19.13); gamma-glutamyltransferase (EC 2.3.2.2). Genes: GGT7 (A0A8C2UAG7)
  glutathione + H2O = L-cysteinylglycine + L-glutamate [RHEA:28807]
  an N-terminal (5-L-glutamyl)-[peptide] + an alpha-amino acid = 5-L-glutamyl amino acid + an N-terminal L-alpha-aminoacyl-[peptide] [RHEA:23904]
  an S-substituted glutathione + H2O = an S-substituted L-cysteinylglycine + L-glutamate [RHEA:59468]
Member: glutathione gamma-glutamate hydrolase (EC 3.4.19.13); gamma-glutamyltransferase (EC 2.3.2.2). Genes: GGT7 (A0A8C2UDW1)
  glutathione + H2O = L-cysteinylglycine + L-glutamate [RHEA:28807]
  an S-substituted glutathione + H2O = an S-substituted L-cysteinylglycine + L-glutamate [RHEA:59468]
  an N-terminal (5-L-glutamyl)-[peptide] + an alpha-amino acid = 5-L-glutamyl amino acid + an N-terminal L-alpha-aminoacyl-[peptide] [RHEA:23904]
Member: glutathione gamma-glutamate hydrolase (EC 3.4.19.13); gamma-glutamyltransferase (EC 2.3.2.2); leukotriene-C4 hydrolase (EC 3.4.19.14). Genes: GGT5 (A0A8C2TAX8)
  glutathione + H2O = L-cysteinylglycine + L-glutamate [RHEA:28807]
  an S-substituted glutathione + H2O = an S-substituted L-cysteinylglycine + L-glutamate [RHEA:59468]
  an N-terminal (5-L-glutamyl)-[peptide] + an alpha-amino acid = 5-L-glutamyl amino acid + an N-terminal L-alpha-aminoacyl-[peptide] [RHEA:23904]
  leukotriene C4 + H2O = leukotriene D4 + L-glutamate [RHEA:31563]
  S-[(2E,6E,10E)-geranylgeranyl]-L-glutathione + H2O = S-[(2E,6E,10E)-geranylgeranyl]-L-cysteinylglycine + L-glutamate [RHEA:65120]
Member: glutathione gamma-glutamate hydrolase (EC 3.4.19.13); gamma-glutamyltransferase (EC 2.3.2.2). Genes: GGT1 (A0A8C2TEK0)
  an S-substituted glutathione + H2O = an S-substituted L-cysteinylglycine + L-glutamate [RHEA:59468]
  an N-terminal (5-L-glutamyl)-[peptide] + an alpha-amino acid = 5-L-glutamyl amino acid + an N-terminal L-alpha-aminoacyl-[peptide] [RHEA:23904]
  glutathione + H2O = L-cysteinylglycine + L-glutamate [RHEA:28807]
